Organism: Propionibacterium ruminifibrarum. Proteins placed by automatic annotation (unreviewed entries).

Sub-pathway: (S)-lactate from pyruvate
Step 1 of 1: L-lactate dehydrogenase (EC 1.1.1.27). Genes: ldh (PROPJV5_1260, A0A375I0I5)
  (S)-lactate + NAD(+) = pyruvate + NADH + H(+) [RHEA:23444]

Pathway: pyruvate fermentation to lactate (fermentation) in Propionibacterium ruminifibrarum.
